Peptidyl-diphthamide biosynthesis in Oryctolagus cuniculus

Class: Protein modification. Proteins placed by automatic annotation (unreviewed entries).

Member: diphthine--ammonia ligase (EC 6.3.1.14). Genes: ENSOCUG00000003945.4 (G1SKS1)
  diphthine-[translation elongation factor 2] + NH4(+) + ATP = diphthamide-[translation elongation factor 2] + AMP + diphosphate + H(+) [RHEA:19753]
Member: 2-(3-amino-3-carboxypropyl)histidine synthase (EC 2.5.1.108). Genes: DPH1 (G1T4J1)
  L-histidyl-[translation elongation factor 2] + S-adenosyl-L-methionine = 2-[(3S)-amino-3-carboxypropyl]-L-histidyl-[translation elongation factor 2] + S-methyl-5'-thioadenosine + H(+) [RHEA:36783]
Member: diphthine methyl ester synthase (EC 2.1.1.314). Genes: ENSOCUG00000010523.3 (G1SZG7)
  2-[(3S)-amino-3-carboxypropyl]-L-histidyl-[translation elongation factor 2] + 4 S-adenosyl-L-methionine = diphthine methyl ester-[translation elongation factor 2] + 4 S-adenosyl-L-homocysteine + 3 H(+) [RHEA:42652]
Other members. Genes: DPH2 (G1SPW2)
